Organism: Capsicum annuum
Source: MapMan bin assignment (PLAZA 5.0)

Genes assigned to this bin (2):
- CAN.G322.116
- CAN.G149.23

MapMan bin: Nucleotide metabolism > pyrimidines > catabolism > pseudouridine catabolic pathway > pseudouridine kinase (PUKI)
Identifier: 6.2.4.7.1
Parent bin: Nucleotide metabolism > pyrimidines > catabolism > pseudouridine catabolic pathway
